Benzoate degradation - Mycobacterium marseillense
KEGG pathway mmal00362
Organism: Mycobacterium marseillense (Prokaryotes > Bacteria > Actinomycetota > Mycobacterium)
Projected from a reference pathway through KEGG orthologs, so not all of it need apply to this organism.
Class: Metabolism > Xenobiotics biodegradation and metabolism

Reactions:
* 2-Hydroxycyclohexane-1-carbonyl-CoA => 2-Oxocyclohexane-1-carbonyl-CoA. 2-Hydroxycyclohexane-1-carbonyl-CoA + NAD+ <=> 2-Oxocyclohexane-1-carbonyl-CoA + NADH + H+ (R05582, EC 1.1.1.-). Catalysed by 2-hydroxycyclohexanecarboxyl-CoA dehydrogenase: CKJ54_18025, CKJ54_22240, CKJ54_04040.
* 2-Oxo-2,3-dihydrofuran-5-acetate => 3-Oxoadipate. 2-Oxo-2,3-dihydrofuran-5-acetate + H2O <=> 3-Oxoadipate (R02991, EC 3.1.1.24). Catalysed by 3-oxoadipate enol-lactonase: CKJ54_23225.
* Cyclohexane-1-carboxylate => trans-4-Hydroxycyclohexanecarboxylate. Cyclohexane-1-carboxylate + 2 Reduced ferredoxin + Oxygen + 2 H+ <=> trans-4-Hydroxycyclohexanecarboxylate + 2 Oxidized ferredoxin + H2O (R13327, EC 1.14.15.40). Catalysed by 3-phenylpropionate/trans-cinnamate dioxygenase ferredoxin reductase component: CKJ54_10365, CKJ54_12125; ferredoxin, 2Fe-2S: CKJ54_10375.
* 2-Hydroxy-2,4-pentadienoate => 4-Hydroxy-2-oxopentanoate. 2-Hydroxy-2,4-pentadienoate + H2O <=> 4-Hydroxy-2-oxopentanoate (R02601, EC 4.2.1.80). Catalysed by 2-keto-4-pentenoate hydratase: CKJ54_02600, CKJ54_11440.
* 4-Hydroxy-2-oxopentanoate => Acetaldehyde + Pyruvate. Acetaldehyde + Pyruvate <=> 4-Hydroxy-2-oxopentanoate (R00750, EC 4.1.3.39). Catalysed by 4-hydroxy 2-oxovalerate aldolase: dmpG (CKJ54_02610).
* Acetaldehyde <=> Acetyl-CoA. Acetaldehyde + CoA + NAD+ <=> Acetyl-CoA + NADH + H+ (R00228, EC 1.2.1.10). Catalysed by acetaldehyde dehydrogenase: CKJ54_02605.
* 3-Oxoadipyl-CoA => Succinyl-CoA + Acetyl-CoA. Succinyl-CoA + Acetyl-CoA <=> CoA + 3-Oxoadipyl-CoA (R00829, EC 2.3.1.16). Catalysed by acetyl-CoA acyltransferase: CKJ54_05750, CKJ54_19175, CKJ54_03865, CKJ54_16495, CKJ54_03630, CKJ54_09190.
* 3,4-Dihydroxybenzoate => 3-Carboxy-cis,cis-muconate. 3,4-Dihydroxybenzoate + Oxygen <=> 3-Carboxy-cis,cis-muconate (R01631, EC 1.13.11.3). Catalysed by protocatechuate 3,4-dioxygenase, alpha subunit: pcaG (CKJ54_15600); protocatechuate 3,4-dioxygenase, beta subunit: pcaH (CKJ54_15605).
* 3-Carboxy-cis,cis-muconate => 2-Carboxy-2,5-dihydro-5-oxofuran-2-acetate. 2-Carboxy-2,5-dihydro-5-oxofuran-2-acetate <=> 3-Carboxy-cis,cis-muconate (R03307, EC 5.5.1.2). Catalysed by 3-carboxy-cis,cis-muconate cycloisomerase: CKJ54_15595.
* 2-Carboxy-2,5-dihydro-5-oxofuran-2-acetate <=> 2-Oxo-2,3-dihydrofuran-5-acetate. 2-Carboxy-2,5-dihydro-5-oxofuran-2-acetate <=> 2-Oxo-2,3-dihydrofuran-5-acetate + CO2 (R03470, EC 4.1.1.44). Catalysed by 4-carboxymuconolactone decarboxylase: CKJ54_15820, CKJ54_03990, CKJ54_02975, CKJ54_18005.
* 3-Hydroxypimeloyl-CoA => 3-Oxopimeloyl-CoA. 3-Hydroxypimeloyl-CoA + NAD+ <=> 3-Oxopimeloyl-CoA + NADH + H+ (R05305, EC 1.1.1.35). Catalysed by 3-hydroxyacyl-CoA dehydrogenase / enoyl-CoA hydratase / 3-hydroxybutyryl-CoA epimerase: CKJ54_04220.
* 3-Oxopimeloyl-CoA => Glutaryl-CoA. 3-Oxopimeloyl-CoA + CoA <=> Glutaryl-CoA + Acetyl-CoA (R05586, EC 2.3.1.16). Catalysed by acetyl-CoA acyltransferase: CKJ54_05750, CKJ54_19175, CKJ54_03865, CKJ54_16495, CKJ54_03630, CKJ54_09190.
* Glutaryl-CoA => Crotonoyl-CoA. Glutaryl-CoA + Electron-transferring flavoprotein <=> Crotonoyl-CoA + Reduced electron-transferring flavoprotein + CO2 (R02488, EC 1.3.8.6). Catalysed by glutaryl-CoA dehydrogenase: CKJ54_22245.
* Crotonoyl-CoA => (S)-3-Hydroxybutanoyl-CoA. (S)-3-Hydroxybutanoyl-CoA <=> Crotonoyl-CoA + H2O (R03026, EC 4.2.1.17). Catalysed by enoyl-CoA hydratase: CKJ54_05355, CKJ54_07475, CKJ54_14460, CKJ54_17715; 3-hydroxyacyl-CoA dehydrogenase / enoyl-CoA hydratase / 3-hydroxybutyryl-CoA epimerase: CKJ54_04220.
* (S)-3-Hydroxybutanoyl-CoA => Acetoacetyl-CoA. (S)-3-Hydroxybutanoyl-CoA + NADP+ <=> Acetoacetyl-CoA + NADPH + H+ (R01976, EC 1.1.1.157). Catalysed by 3-hydroxybutyryl-CoA dehydrogenase: CKJ54_21755.
* Acetoacetyl-CoA => Acetyl-CoA. 2 Acetyl-CoA <=> CoA + Acetoacetyl-CoA (R00238, EC 2.3.1.16, 2.3.1.9). Catalysed by acetyl-CoA C-acetyltransferase: CKJ54_12135, CKJ54_04500, CKJ54_02500, CKJ54_02550, CKJ54_06920, CKJ54_04695, CKJ54_17915, CKJ54_10340, CKJ54_02655, CKJ54_04215, CKJ54_05370, CKJ54_06790, CKJ54_22990, CKJ54_12890, CKJ54_07040; acetyl-CoA acyltransferase: CKJ54_05750, CKJ54_19175, CKJ54_03865, CKJ54_16495, CKJ54_03630, CKJ54_09190.

Compounds on the reference map, across all species:
Pyruvate; Acetyl-CoA; Oxaloacetate; Acetaldehyde; Catechol; Succinyl-CoA; Phenol; 4-Hydroxybenzoate; Benzoate; 2,3-Dihydroxybenzoate; 3,4-Dihydroxybenzoate; Acetoacetyl-CoA; Benzoyl-CoA; Glutaryl-CoA; Hydroquinone; 3-Hydroxybenzoate; 2-Hydroxy-2,4-pentadienoate; 2,5-Dihydroxybenzoate; 2-Hydroxymuconate semialdehyde; 3-Oxoadipate; Crotonoyl-CoA; Pimeloyl-CoA; (S)-3-Hydroxybutanoyl-CoA; 3-Carboxy-cis,cis-muconate; 2-Carboxy-2,5-dihydro-5-oxofuran-2-acetate; Benzene; Resorcinol; 2-Maleylacetate; 3-Oxoadipyl-CoA; Glutaconyl-1-CoA; cis,cis-Muconate; 2-Hydroxymuconate; 4-Methoxybenzoate; Benzene-1,2,4-triol; 4-Hydroxybenzoyl-CoA; gamma-Oxalocrotonate; 2-Oxo-2,3-dihydrofuran-5-acetate; 4-Hydroxy-2-oxopentanoate; 2-Pyrone-4,6-dicarboxylate; 3-Hydroxy-cis,cis-muconate; cis-1,2-Dihydrobenzene-1,2-diol; 4-Carboxy-4-hydroxy-2-oxoadipate; (1E,3E)-4-Hydroxybuta-1,3-diene-1,2,4-tricarboxylate; (1E)-4-Oxobut-1-ene-1,2,4-tricarboxylate; 3-Carboxy-2-hydroxymuconate semialdehyde; 4-Carboxy-2-hydroxymuconate semialdehyde; 3-Carboxy-2,5-dihydro-5-oxofuran-2-acetate; 2-Hydroxy-2-hydropyrone-4,6-dicarboxylate; Parapyruvate; 4-Methylene-2-oxoglutarate; (1R,6S)-1,6-Dihydroxycyclohexa-2,4-diene-1-carboxylate; Cyclohexa-1,5-diene-1-carbonyl-CoA; 2-Aminobenzenesulfonate; 3-Sulfocatechol; 3-Hydroxypimeloyl-CoA; 3-Oxopimeloyl-CoA; 6-Carboxyhex-2-enoyl-CoA; 6-Hydroxycyclohex-1-ene-1-carbonyl-CoA; Cyclohexa-2,5-diene-1-carbonyl-CoA; Cyclohexa-1,4-diene-1-carbonyl-CoA; Cyclohex-1-ene-1-carbonyl-CoA; 2-Hydroxycyclohexane-1-carbonyl-CoA; 2-Oxocyclohexane-1-carbonyl-CoA; 6-Oxocyclohex-1-ene-1-carbonyl-CoA; Cyclohexane-1-carboxylate; Cyclohexane-1-carbonyl-CoA; 5-Carboxy-2-pentenoyl-CoA; (S)-5-Oxo-2,5-dihydrofuran-2-acetate; 3,4-Didehydroadipyl-CoA; 3,4-Didehydroadipyl-CoA semialdehyde; 2,3-Epoxy-2,3-dihydrobenzoyl-CoA; 2,6-Dihydroxybenzoate

Related pathways:
* Glycolysis / Gluconeogenesis; Citrate cycle (TCA cycle); Tyrosine metabolism; Phenylalanine metabolism; Chlorocyclohexane and chlorobenzene degradation; Aminobenzoate degradation; Folate biosynthesis
